Pyrimidine metabolism - Flagellimonas oceani
KEGG pathway mut00240
Organism: Flagellimonas oceani (Prokaryotes > Bacteria > Bacteroidota > Flagellimonas)
Genes are placed on KEGG's reference pathway by orthology. The organism may not use every step.
Class: Metabolism > Nucleotide metabolism

[Pyrimidine ribonucleotide biosynthesis, UMP => UDP/UTP,CDP/CTP (module M00052, complete in this genome)]
1. UMP <=> UDP. ATP + UMP <=> ADP + UDP (R00158, EC 2.7.4.22). Catalysed by uridylate kinase: GVT53_20505.
2. UDP <=> UTP. ATP + UDP <=> ADP + UTP (R00156, EC 2.7.4.6). Catalysed by nucleoside-diphosphate kinase: GVT53_11000.
3. UTP => CTP. ATP + UTP + Ammonia <=> ADP + Orthophosphate + CTP (R00571, EC 6.3.4.2). Catalysed by CTP synthase: GVT53_03235. Alternatively: ATP + UTP + L-Glutamine + H2O <=> ADP + Orthophosphate + CTP + L-Glutamate (R00573, EC 6.3.4.2). Catalysed by CTP synthase: GVT53_03235.
4. CTP <=> CDP. ATP + CDP <=> ADP + CTP (R00570, EC 2.7.4.6). Catalysed by nucleoside-diphosphate kinase: GVT53_11000.

[Deoxyribonucleotide biosynthesis, ADP/GDP/CDP/UDP => dATP/dGTP/dCTP/dUTP (module M00053, complete in this genome)]
1. ADP => dADP. dADP + Thioredoxin disulfide + H2O <=> Thioredoxin + ADP (R02017, EC 1.17.4.1). Catalysed by ribonucleoside-diphosphate reductase alpha chain: GVT53_19180; ribonucleoside-diphosphate reductase beta chain: GVT53_19175.
2. dADP => dATP. ATP + dADP <=> ADP + dATP (R01137, EC 2.7.4.6). Catalysed by nucleoside-diphosphate kinase: GVT53_11000.
3. New starting compound: GDP => dGDP. dGDP + Thioredoxin disulfide + H2O <=> GDP + Thioredoxin (R02019, EC 1.17.4.1). Catalysed by ribonucleoside-diphosphate reductase alpha chain: GVT53_19180; ribonucleoside-diphosphate reductase beta chain: GVT53_19175.
4. dGDP => dGTP. ATP + dGDP <=> ADP + dGTP (R01857, EC 2.7.4.6). Catalysed by nucleoside-diphosphate kinase: GVT53_11000.
5. New starting compound: CDP => dCDP. dCDP + Thioredoxin disulfide + H2O <=> Thioredoxin + CDP (R02024, EC 1.17.4.1). Catalysed by ribonucleoside-diphosphate reductase alpha chain: GVT53_19180; ribonucleoside-diphosphate reductase beta chain: GVT53_19175.
6. dCDP <=> dCTP. ATP + dCDP <=> ADP + dCTP (R02326, EC 2.7.4.6). Catalysed by nucleoside-diphosphate kinase: GVT53_11000.
7. New starting compound: UDP => dUDP. dUDP + Thioredoxin disulfide + H2O <=> Thioredoxin + UDP (R02018, EC 1.17.4.1). Catalysed by ribonucleoside-diphosphate reductase alpha chain: GVT53_19180; ribonucleoside-diphosphate reductase beta chain: GVT53_19175.
8. dUDP <=> dUTP. ATP + dUDP <=> ADP + dUTP (R02331, EC 2.7.4.6). Catalysed by nucleoside-diphosphate kinase: GVT53_11000.

[De novo pyrimidine biosynthesis, glutamine (+ PRPP) => UMP (module M00051, partly present)]
1. L-Glutamine => Carbamoyl phosphate. 2 ATP + L-Glutamine + HCO3- + H2O <=> 2 ADP + Orthophosphate + L-Glutamate + Carbamoyl phosphate (R00575, EC 6.3.5.5). Catalysed by carbamoyl-phosphate synthase large subunit: carB (GVT53_09270); carbamoyl-phosphate synthase small subunit: carA (GVT53_13450).
2. Carbamoyl phosphate => N-Carbamoyl-L-aspartate. Carbamoyl phosphate + L-Aspartate <=> Orthophosphate + N-Carbamoyl-L-aspartate (R01397, EC 2.1.3.2). Catalysed by aspartate carbamoyltransferase catalytic subunit: GVT53_03490.
3. N-Carbamoyl-L-aspartate <=> (S)-Dihydroorotate. (S)-Dihydroorotate + H2O <=> N-Carbamoyl-L-aspartate (R01993, EC 3.5.2.3). Catalysed by dihydroorotase: GVT53_07095, GVT53_15375.
4. (S)-Dihydroorotate <=> Orotate. (S)-Dihydroorotate + Quinone <=> Orotate + Hydroquinone (R01868, EC 1.3.5.2). Catalysed by dihydroorotate dehydrogenase: GVT53_11490.
5. Orotate + 5-Phospho-alpha-D-ribose 1-diphosphate <=> Orotidine 5'-phosphate. Orotidine 5'-phosphate + Diphosphate <=> Orotate + 5-Phospho-alpha-D-ribose 1-diphosphate (R01870, EC 2.4.2.10). Catalysed by orotate phosphoribosyltransferase: GVT53_01465.
6. Orotidine 5'-phosphate => UMP. Orotidine 5'-phosphate <=> UMP + CO2 (R00965, EC 4.1.1.23). Catalysed by orotidine-5'-phosphate decarboxylase: pyrF (GVT53_11810).

[Pyrimidine deoxyribonucleotide biosynthesis, UDP => dTTP (module M00938, partly present)]
1. UDP => dUDP. Reaction R02018 (GVT53_19180, GVT53_19175), as in step 7 of module M00053.
2. dUDP <=> dUTP. Reaction R02331 (GVT53_11000), as in step 8 of module M00053.
3. dUTP => dUMP. dUTP + H2O <=> dUMP + Diphosphate (R02100, EC 3.6.1.23). Catalysed by dUTP diphosphatase: dut (GVT53_17695).
4. dUMP => dTMP. dUMP + 5,10-Methylenetetrahydrofolate <=> Dihydrofolate + dTMP (R02101, EC 2.1.1.45). Catalysed by thymidylate synthase: GVT53_00275.
5. dTMP => dTDP. Reaction R02094. No gene is listed for this step.
6. dTDP <=> dTTP. ATP + dTDP <=> ADP + dTTP (R02093, EC 2.7.4.6). Catalysed by nucleoside-diphosphate kinase: GVT53_11000.

[Further reactions]
3-Oxopropanoate => 3-Hydroxypropanoate. 3-Hydroxypropanoate + NADP+ <=> 3-Oxopropanoate + NADPH + H+ (R09289, EC 1.1.1.-). Catalysed by 3-hydroxy acid dehydrogenase / malonic semialdehyde reductase: GVT53_16195.
Uracil => UMP. UMP + Diphosphate <=> Uracil + 5-Phospho-alpha-D-ribose 1-diphosphate (R00966, EC 2.4.2.9). Catalysed by uracil phosphoribosyltransferase: upp (GVT53_04935); pyrimidine operon attenuation protein / uracil phosphoribosyltransferase: GVT53_02985, pyrR (GVT53_03485).
UMP => Uridine. UMP + H2O <=> Uridine + Orthophosphate (R00963, EC 3.1.3.5). Catalysed by 5'-nucleotidase: GVT53_08765; 5'/3'-nucleotidase: surE (GVT53_14810).
Uridine => UMP. ATP + Uridine <=> ADP + UMP (R00964, EC 2.7.1.48). Catalysed by uridine kinase: udk (GVT53_10895).
Uridine => UMP. UTP + Uridine <=> UDP + UMP (R00967). Catalysed by uridine kinase: udk.
Uridine => UMP. GTP + Uridine <=> GDP + UMP (R00968, EC 2.7.1.48). Catalysed by uridine kinase: udk.
Uridine => UMP. ITP + Uridine <=> IDP + UMP (R00970). Catalysed by uridine kinase: udk.
Uridine <=> Uracil. Uridine + Orthophosphate <=> Uracil + alpha-D-Ribose 1-phosphate (R01876, EC 2.4.2.3). Catalysed by uridine phosphorylase: GVT53_07855.
Uridine => UMP. dGTP + Uridine <=> dGDP + UMP (R01880). Catalysed by uridine kinase: udk.
Uridine => UMP. dTTP + Uridine <=> dTDP + UMP (R02097). Catalysed by uridine kinase: udk.
Uridine => UMP. dCTP + Uridine <=> dCDP + UMP (R02327). Catalysed by uridine kinase: udk.
Uridine => UMP. dUTP + Uridine <=> dUDP + UMP (R02332). Catalysed by uridine kinase: udk.
dUMP => Deoxyuridine. dUMP + H2O <=> Deoxyuridine + Orthophosphate (R02102, EC 3.1.3.5). Catalysed by 5'-nucleotidase: GVT53_08765; 5'/3'-nucleotidase: surE.
Deoxyuridine => dUMP. ATP + Deoxyuridine <=> ADP + dUMP (R02099, EC 2.7.1.21). Catalysed by thymidine kinase: GVT53_16570.
Deoxyuridine <=> Uracil. Deoxyuridine + Orthophosphate <=> Uracil + 2-Deoxy-D-ribose 1-phosphate (R02484, EC 2.4.2.3, 2.4.2.4). Catalysed by uridine phosphorylase: GVT53_07855; thymidine phosphorylase: GVT53_06110.
dTMP => Thymidine. dTMP + H2O <=> Thymidine + Orthophosphate (R01569, EC 3.1.3.5). Catalysed by 5'-nucleotidase: GVT53_08765; 5'/3'-nucleotidase: surE.
Thymidine => dTMP. ATP + Thymidine <=> ADP + dTMP (R01567, EC 2.7.1.21). Catalysed by thymidine kinase: GVT53_16570.
Thymidine <=> Thymine + 2-Deoxy-D-ribose 1-phosphate. Thymidine + Orthophosphate <=> Thymine + 2-Deoxy-D-ribose 1-phosphate (R01570, EC 2.4.2.4). Catalysed by thymidine phosphorylase: GVT53_06110.
dTTP => dTMP. dTTP + H2O <=> dTMP + Diphosphate (R11323, EC 3.6.1.-). Catalysed by nucleoside triphosphate pyrophosphatase: maf (GVT53_06680).
UTP => UMP. UTP + H2O <=> UMP + Diphosphate (R00662, EC 3.6.1.-). Catalysed by nucleoside triphosphate pyrophosphatase: maf.
CTP => CMP. CTP + H2O <=> CMP + Diphosphate (R00515, EC 3.6.1.-). Catalysed by nucleoside triphosphate pyrophosphatase: maf.
Cytidine => CMP. ATP + Cytidine <=> ADP + CMP (R00513, EC 2.7.1.48). Catalysed by uridine kinase: udk.
CMP => Cytidine. CMP + H2O <=> Cytidine + Orthophosphate (R00511, EC 3.1.3.5). Catalysed by 5'-nucleotidase: GVT53_08765; 5'/3'-nucleotidase: surE.
Cytidine => CMP. UTP + Cytidine <=> UDP + CMP (R00516). Catalysed by uridine kinase: udk.
CMP <=> CDP. ATP + CMP <=> ADP + CDP (R00512, EC 2.7.4.25). Catalysed by CMP/dCMP kinase: GVT53_03450.
dCMP => dUMP. dCMP + H2O <=> dUMP + Ammonia (R01663, EC 3.5.4.12). Catalysed by dCMP deaminase: GVT53_18240.
dCMP => Deoxycytidine. dCMP + H2O <=> Deoxycytidine + Orthophosphate (R01664, EC 3.1.3.5). Catalysed by 5'-nucleotidase: GVT53_08765; 5'/3'-nucleotidase: surE.
Deoxycytidine => dCMP. ATP + Deoxycytidine <=> ADP + dCMP (R01666, EC 2.7.1.74). Catalysed by deoxyadenosine/deoxycytidine kinase: GVT53_00335.
dCMP <=> dCDP. ATP + dCMP <=> ADP + dCDP (R01665, EC 2.7.4.25). Catalysed by CMP/dCMP kinase: GVT53_03450.
2'-Deoxy-5-hydroxymethylcytidine-5'-diphosphate => 2'-Deoxy-5-hydroxymethylcytidine-5'-triphosphate. 2'-Deoxy-5-hydroxymethylcytidine-5'-diphosphate + ATP <=> 2'-Deoxy-5-hydroxymethylcytidine-5'-triphosphate + ADP (R00139, EC 2.7.4.6). Catalysed by nucleoside-diphosphate kinase: GVT53_11000.
Deoxycytidine => Deoxyuridine. Deoxycytidine + H2O <=> Deoxyuridine + Ammonia (R02485, EC 3.5.4.5). Catalysed by cytidine deaminase: cdd (GVT53_13860).
Cytidine => CMP. GTP + Cytidine <=> GDP + CMP (R00517, EC 2.7.1.48). Catalysed by uridine kinase: udk.
Cytidine => CMP. dATP + Cytidine <=> dADP + CMP (R01548). Catalysed by uridine kinase: udk.
Cytidine => Uridine. Cytidine + H2O <=> Uridine + Ammonia (R01878, EC 3.5.4.5). Catalysed by cytidine deaminase: cdd.
Cytidine => CMP. dGTP + Cytidine <=> dGDP + CMP (R02091). Catalysed by uridine kinase: udk.
Cytidine => CMP. dCTP + Cytidine <=> dCDP + CMP (R02371). Catalysed by uridine kinase: udk.
Cytidine => CMP. dUTP + Cytidine <=> dUDP + CMP (R02372). Catalysed by uridine kinase: udk.
3'-UMP => Uridine. 3'-UMP + H2O <=> Uridine + Orthophosphate (R01877, EC 3.1.3.6). Catalysed by 5'/3'-nucleotidase: surE.
3'-CMP => Cytidine. 3'-CMP + H2O <=> Cytidine + Orthophosphate (R02370, EC 3.1.3.6). Catalysed by 5'/3'-nucleotidase: surE.

[Compounds on the reference map, across all species]
UDP; DNA; RNA; CMP; CTP; L-Glutamine; UTP; Urea; beta-Alanine; UMP; Uracil; CDP; 5-Phospho-alpha-D-ribose 1-diphosphate; Carbamoyl phosphate; Thymine; Thymidine; 3-Oxopropanoate; dCMP; Orotate; Uridine; (S)-Dihydroorotate; dTDP; dTMP; dUMP; Cytosine; Malonate; 5,6-Dihydrouracil; N-Carbamoyl-L-aspartate; dCTP; dTTP; dUTP; Cytidine; Deoxyuridine; 2-Deoxy-D-ribose 1-phosphate; dCDP; Barbiturate; Deoxycytidine; 3',5'-Cyclic CMP; 3-Hydroxypropanoate; Orotidine 5'-phosphate; Pseudouridine 5'-phosphate; (R)-3-Amino-2-methylpropanoate; dUDP; 3'-UMP; Carbamate; Pseudouridine; Methylmalonate; 2',3'-Cyclic CMP; 2',3'-Cyclic UMP; 5-Methylcytosine; 3-Ureidopropionate; 5-Hydroxymethyldeoxycytidylate; 5-Methylbarbiturate; 3'-CMP; P1,P4-Bis(5'-uridyl) tetraphosphate; 2'-Deoxy-5-hydroxymethylcytidine-5'-diphosphate; 2'-Deoxy-5-hydroxymethylcytidine-5'-triphosphate; 3-Oxo-3-ureidopropanoate; (Z)-3-Ureidoacrylate peracid; (Z)-3-Peroxyaminoacrylate; Aminoacrylate; Ureidoacrylate; 3-Oxo-3-ureidoisobutyrate; (R)-5,6-Dihydrothymine; (R)-3-Ureidoisobutyrate; 3',5'-Cyclic UMP

[Modules complete in this genome]
Pyrimidine ribonucleotide biosynthesis, UMP => UDP/UTP,CDP/CTP (M00052)
Deoxyribonucleotide biosynthesis, ADP/GDP/CDP/UDP => dATP/dGTP/dCTP/dUTP (M00053)

[Related pathways]
Pentose phosphate pathway; Arginine biosynthesis; Alanine, aspartate and glutamate metabolism; Valine, leucine and isoleucine degradation; beta-Alanine metabolism
